A KEGG organism pathway
Organism: Lacipirellula limnantheis (Prokaryotes > Bacteria > Planctomycetota > Lacipirellula)
Projected from a reference pathway through KEGG orthologs, so not all of it need apply to this organism.

## Genes
rpoA_2 (I41_41840): DNA-directed RNA polymerase subunit alpha [K03040; EC 2.7.7.6]
rpoA_3 (I41_54350): DNA-directed RNA polymerase subunit alpha [K03040; EC 2.7.7.6]
rpoB (I41_54690): DNA-directed RNA polymerase subunit beta [K03043; EC 2.7.7.6]
rpoC (I41_54680): DNA-directed RNA polymerase subunit beta' [K03046; EC 2.7.7.6]
I41_07730: RNA polymerase Rpb6 [K03060; EC 2.7.7.6]
rpoZ (I41_18990): DNA-directed RNA polymerase subunit omega [K03060; EC 2.7.7.6]

Name of this pathway: RNA polymerase - Lacipirellula limnantheis
KEGG pathway llh03020
Class: Genetic Information Processing > Transcription
